Organism: Rattus norvegicus (translated from human by orthology)

Regulation collected from pathway and interaction resources:
1. Phosphorylation at Tyr35 by A6ID14 [KEA, PhosphoSite, Sparser, dbPTM; PMID 16497976, 17570479, 32152405, 15886098, 15951569, 18083107, 19534553]; Abl1 [KEA, PhosphoSite, Sparser, dbPTM; PMID 16497976, 17570479, 32152405, 15886098, 15951569, 18083107, 19534553]
2. Phosphorylation at Ser291 by Prkd1 [SIGNOR; PMID 21209314]
3. Phosphorylation at Ser351 by Prkd1 [HPRD, PhosphoSite, RLIMS-P, SIGNOR, Sparser, dbPTM, phosphoELM; PMID 11784866, 12829240, 21209314, 21357900, 18669648]; Pkd1 [HPRD, KEA, PhosphoSite, REACH, Sparser, phosphoELM; PMID 11784866, 12829240]; Pdpk1 [KEA; PMID 11784866]

Target: Rin1
Identifier: P97680
Protein name: Ras and Rab interactor 1